Sec24d
Organism: Mus musculus (translated from human by orthology)
Identifier: Q6NXL1

Regulation collected from pathway and interaction resources:
Sar1a activates Sec24d [SIGNOR; PMID 30605680]
Ar (Androgen receptor) regulates transcription of Sec24d [HTRIdb; PMID 20610535]
Foxp3 (Forkhead box protein P3) regulates transcription of Sec24d [HTRIdb; PMID 20554955]
Binding partners, no direction known: Lmo4 [HPRD, SPIKE; PMID 15231748]; Sec23a [HINT, HuRI, IntAct; PMID 18843296, 27551091, 33961781, 35271311]; Sec23b [HINT, HPRD, HuRI, IntAct, SPIKE; PMID 33961781, 35271311, 16189514, 21516116, 25416956, 31515488]